A KEGG organism pathway
Organism: Bifidobacterium subtile (Prokaryotes > Bacteria > Actinomycetota > Bifidobacterium)
Genes are placed on KEGG's reference pathway by orthology. The organism may not use every step.

## Genes
* BS3272_11490: transporter substrate-binding domain-containing protein [K02424]
* BS3272_02650: RNA polymerase sigma factor [K03086]

The pathway described above: Flagellar assembly - Bifidobacterium subtile
KEGG pathway bsue02040
Class: Cellular Processes > Cell motility
